Pathway: Glycerophospholipid metabolism - Veillonella dispar
KEGG pathway vdn00564
Organism: Veillonella dispar (Prokaryotes > Bacteria > other Bacillota > Veillonella)
Genes are placed on KEGG's reference pathway by orthology. The organism may not use every step.
Class: Metabolism > Lipid metabolism

## Phosphatidylethanolamine (PE) biosynthesis, PA => PS => PE (module M00093, complete in this genome)
1. Phosphatidate => CDP-diacylglycerol. CTP + Phosphatidate <=> Diphosphate + CDP-diacylglycerol (R01799, EC 2.7.7.41). Catalysed by phosphatidate cytidylyltransferase: cdsA (NCTC11831_01083).
2. CDP-diacylglycerol => Phosphatidylserine. CDP-diacylglycerol + L-Serine <=> CMP + Phosphatidylserine (R01800, EC 2.7.8.8). Catalysed by CDP-diacylglycerol---serine O-phosphatidyltransferase: NCTC11831_00844.
3. Phosphatidylserine => Phosphatidylethanolamine. Phosphatidylserine <=> Phosphatidylethanolamine + CO2 (R02055, EC 4.1.1.65). Catalysed by phosphatidylserine decarboxylase: NCTC11831_00843.

## Further reactions
1,2-Diacyl-sn-glycerol => Phosphatidate. ATP + 1,2-Diacyl-sn-glycerol <=> ADP + Phosphatidate (R02240, EC 2.7.1.107). Catalysed by diacylglycerol kinase (ATP): NCTC11831_01838.
sn-Glycerol 3-phosphate <=> Glycerone phosphate. sn-Glycerol 3-phosphate + NAD+ <=> Glycerone phosphate + NADH + H+ (R00842, EC 1.1.1.94). Catalysed by glycerol-3-phosphate dehydrogenase (NAD(P)+): gpsA (NCTC11831_01112).
1-Acyl-sn-glycerol 3-phosphate => Phosphatidate. Phosphatidate + CoA <=> 1-Acyl-sn-glycerol 3-phosphate + Acyl-CoA (R02241, EC 2.3.1.51). Catalysed by 1-acyl-sn-glycerol-3-phosphate acyltransferase: plsC (NCTC11831_01116).
sn-Glycerol 3-phosphate <=> Glycerone phosphate. sn-Glycerol 3-phosphate + NADP+ <=> Glycerone phosphate + NADPH + H+ (R00844, EC 1.1.1.94). Catalysed by glycerol-3-phosphate dehydrogenase (NAD(P)+): gpsA.
sn-Glycerol 3-phosphate => 1-Acyl-sn-glycerol 3-phosphate. Acyl phosphate + sn-Glycerol 3-phosphate <=> 1-Acyl-sn-glycerol 3-phosphate + Orthophosphate (R12241, EC 2.3.1.275). Catalysed by acyl phosphate:glycerol-3-phosphate acyltransferase: plsY (NCTC11831_01113).

## Modules complete in this genome
Phosphatidylethanolamine (PE) biosynthesis, PA => PS => PE (M00093)
